Organism: Citrobacter koseri ATCC BAA-895. Proteins placed by automatic annotation (unreviewed entries).

Member: 6-carboxytetrahydropterin synthase (EC 4.1.2.50). Genes: CKO_04120 (A8ANX3)
  7,8-dihydroneopterin 3'-triphosphate + H2O = 6-carboxy-5,6,7,8-tetrahydropterin + triphosphate + acetaldehyde + 2 H(+) [RHEA:27966]
Member: 7-carboxy-7-deazaguanine synthase (EC 4.3.99.3). Genes: queE (CKO_04133, A8ANY6)
  6-carboxy-5,6,7,8-tetrahydropterin + H(+) = 7-carboxy-7-carbaguanine + NH4(+) [RHEA:27974]

Pathway: 7-cyano-7-deazaguanine biosynthesis (purine metabolism) in Citrobacter koseri ATCC BAA-895.
